# Slc30a6
Organism: Mus musculus (translated from human by orthology)
Evidence: text mining, prediction, high-throughput screens or automatic expansion of pathway diagrams; not curated as such by hand
Identifier: Q8BJM5
Protein name: Zinc transporter 6

Text-mined or predicted regulation:
- Transcription factors without a cited paper, each regulates transcription of Slc30a6: E2f1, Ets1, Fos, Foxp1, Tfap2c, Tp53 [PAZAR, DoRothEA confidence D]; Egr1 [ENCODE-proximal, PAZAR, DoRothEA confidence D]; Gata1 [ENCODE-proximal]